A KEGG organism pathway
Organism: Candidatus Peribacter riflensis (Prokaryotes > Bacteria > Bacteria incertae sedis > Peribacter)
Derived from the reference map by orthology, which does not show that the pathway is active here.
Only part of this genome's gene assignments is listed here.

[Reactions]
  Acetoacetyl-CoA => Acetyl-CoA. 2 Acetyl-CoA <=> CoA + Acetoacetyl-CoA (R00238, EC 2.3.1.9). Catalysed by acetyl-CoA C-acetyltransferase: PeribacterA2_0673.

The pathway described above: Tryptophan metabolism - Candidatus Peribacter riflensis
KEGG pathway prf00380
Class: Metabolism > Amino acid metabolism
